UMP biosynthesis via de novo pathway in Pseudomonas graminis

Class: Pyrimidine metabolism. Proteins placed by automatic annotation (unreviewed entries).

Sub-pathway: (S)-dihydroorotate from bicarbonate
Step 1 of 3: carbamoyl-phosphate synthase (glutamine-hydrolyzing) (EC 6.3.5.5); glutaminase (EC 3.5.1.2). Genes: carA (FX982_02229, A0A6M8MRW3)
  hydrogencarbonate + L-glutamine + 2 ATP + H2O = carbamoyl phosphate + L-glutamate + 2 ADP + phosphate + 2 H(+) [RHEA:18633]
  L-glutamine + H2O = L-glutamate + NH4(+) [RHEA:15889]
Step 1 of 3: carbamoyl-phosphate synthase (glutamine-hydrolyzing) (EC 6.3.5.5); carbamoyl-phosphate synthase (ammonia) (EC 6.3.4.16). Genes: carB (FX982_02230, A0A6M8MHD7)
  hydrogencarbonate + L-glutamine + 2 ATP + H2O = carbamoyl phosphate + L-glutamate + 2 ADP + phosphate + 2 H(+) [RHEA:18633]
  hydrogencarbonate + NH4(+) + 2 ATP = carbamoyl phosphate + 2 ADP + phosphate + 2 H(+) [RHEA:18029]
Step 2 of 3: aspartate carbamoyltransferase (EC 2.1.3.2). Genes: pyrB (FX982_01265, A0A6M8MNY4)
  carbamoyl phosphate + L-aspartate = N-carbamoyl-L-aspartate + phosphate + H(+) [RHEA:20013]
Step 3 of 3: dihydroorotase (EC 3.5.2.3). Genes: pyrC (FX982_00367, A0A6M8MLG8)
  (S)-dihydroorotate + H2O = N-carbamoyl-L-aspartate + H(+) [RHEA:24296]

Sub-pathway: orotate from (S)-dihydroorotate (quinone route)
Step 1 of 1: dihydroorotate dehydrogenase (quinone) (EC 1.3.5.2). Genes: pyrD (FX982_04474, A0A6M8MUL3)
  (S)-dihydroorotate + a quinone = orotate + a quinol [RHEA:30187]

Sub-pathway: UMP from orotate
Step 1 of 2: orotate phosphoribosyltransferase (EC 2.4.2.10). Genes: pyrE (FX982_01612, A0A6M8MPU2)
  orotidine 5'-phosphate + diphosphate = orotate + 5-phospho-alpha-D-ribose 1-diphosphate [RHEA:10380]
Step 2 of 2: orotidine-5'-phosphate decarboxylase (EC 4.1.1.23). Genes: pyrF (FX982_02959, A0A4R7V7M7)
  orotidine 5'-phosphate + H(+) = UMP + CO2 [RHEA:11596]
